A KEGG organism pathway
Organism: Petromyzon marinus (sea lamprey) (Eukaryotes > Animals > other Vertebrates > Jawless fishes)
The steps and any description are KEGG's general ones. This genome's genes are matched to them by orthology.

## Interactions and regulation (reference wiring, genes placed by orthology)
* RPTOR binds MTOR.
* MTOR binds MLST8.
* The complex of RPTOR + MTOR + MLST8 inhibits ATG13 by phosphorylation.
* The complex of RPTOR + MTOR + MLST8 activates IGBP1.
* IGBP1 activates 116950968 [PPP2C]/116956907 [PPP2C].
* 116950968 [PPP2C]/116956907 [PPP2C] inhibits ATG13 by dephosphorylation.
* PIK3C3 activates 1-Phosphatidyl-D-myo-inositol by phosphorylation.
* ATG10 activates ATG12.
* 116937101 [ATG5] binds ATG12.
* 116956328 [ATG16L1] binds the complex of ATG12 + 116937101 [ATG5].
* The complex of 116956328 [ATG16L1] + ATG12 + 116937101 [ATG5] indirectly activates GABARAPL2 group (GABARAPL2, GABARAP, 116938086 [GABARAP], 116957106 [GABARAP]).
* ATG4B/116948928 [ATG4]/116950432 [ATG4] activates GABARAPL2 group.
* ATG4B/116948928 [ATG4]/116950432 [ATG4] inhibits the complex of GABARAPL2 group + Phosphatidylethanolamine.
* ATG7 activates ATG12 and GABARAPL2 group.

## Genes
* PIK3C3 (116953600): phosphatidylinositol 3-kinase catalytic subunit type 3 isoform X1 [K00914; EC 2.7.1.137]
* 116950968: serine/threonine-protein phosphatase 2A catalytic subunit alpha isoform-like [K04382; EC 3.1.3.16]
* 116956907: serine/threonine-protein phosphatase 2A catalytic subunit beta isoform isoform X1 [K04382; EC 3.1.3.16]
* MTOR (116937995): serine/threonine-protein kinase mTOR [K07203; EC 2.7.11.1]
* RPTOR (116956562): regulatory-associated protein of mTOR isoform X1 [K07204]
* MLST8 (116946184): target of rapamycin complex subunit LST8 [K08266]
* ATG13 (116945673): autophagy-related protein 13 isoform X1 [K08331]
* PIK3R4 (116944263): phosphoinositide 3-kinase regulatory subunit 4 [K08333; EC 2.7.11.1]
* BECN1 (116948655): beclin-1 isoform X1 [K08334]
* ATG12 (116955215): ubiquitin-like protein ATG12 [K08336]
* ATG7 (116949335): ubiquitin-like modifier-activating enzyme ATG7 [K08337]
* 116937101: autophagy protein 5-like [K08339]
* 116938086: gamma-aminobutyric acid receptor-associated protein-like 2 [K08341]
* GABARAPL2 (116945934): gamma-aminobutyric acid receptor-associated protein-like 2 isoform X1 [K08341]
* 116957106: gamma-aminobutyric acid receptor-associated protein-like 2 [K08341]
* GABARAP (116958275): gamma-aminobutyric acid receptor-associated protein [K08341]
* 116948928: cysteine protease ATG4D-like [K08342; EC 3.4.22.-]
* 116950432: cysteine protease ATG4C-like [K08342; EC 3.4.22.-]
* ATG4B (116956792): cysteine protease ATG4B [K08342; EC 3.4.22.-]
* IGBP1 (116958050): immunoglobulin-binding protein 1 [K17606]
* ATG10 (116938325): ubiquitin-like-conjugating enzyme ATG10 [K17888]
* 116956328: autophagy-related protein 16-like isoform X1 [K17890]
* ATG2B (116943375): autophagy-related protein 2 homolog B [K17906]
* 116938638: autophagy-related protein 9A-like isoform X1 [K17907]
* WIPI2 (116951510): WD repeat domain phosphoinositide-interacting protein 2 isoform X1 [K17908]

Name of this pathway: Autophagy - other - Petromyzon marinus (sea lamprey)
KEGG pathway pmrn04136
Class: Cellular Processes > Transport and catabolism
